Methylamine degradation in Geomonas limicola

Class: One-carbon metabolism. Proteins placed by automatic annotation (unreviewed entries).

Other members. Genes: GMLC_29350 (A0A6V8N9Y7)
